# Protein biosynthesis > aminoacyl-tRNA synthetase activities > isoleucine-tRNA ligase

Organism: Daucus carota
Source: MapMan bin assignment (PLAZA 5.0)

Genes assigned to this bin (2):
- DCAR_002465
- DCAR_019070

Identifier: 17.2.11
Parent bin: Protein biosynthesis > aminoacyl-tRNA synthetase activities
